Lipoprotein biosynthesis (N-acyl transfer) in Labilibaculum manganireducens

Class: Protein modification. Proteins placed by automatic annotation (unreviewed entries).

Member: apolipoprotein N-acyltransferase (EC 2.3.1.269). Genes: lnt (BZG01_02400, A0A2N3IFV7)
  N-terminal S-1,2-diacyl-sn-glyceryl-L-cysteinyl-[lipoprotein] + a glycerophospholipid = N-acyl-S-1,2-diacyl-sn-glyceryl-L-cysteinyl-[lipoprotein] + a 2-acyl-sn-glycero-3-phospholipid + H(+) [RHEA:48228]
